Pathway: Purine metabolism - Candidatus Nitrospira allomarina
KEGG pathway nall00230
Organism: Candidatus Nitrospira allomarina (Prokaryotes > Bacteria > Nitrospirota > Nitrospira)
Projected from a reference pathway through KEGG orthologs, so not all of it need apply to this organism.
Class: Metabolism > Nucleotide metabolism

[Adenine ribonucleotide degradation, AMP => Urate (module M00958, complete in this genome)]
(1) AMP => IMP. Reaction R00181. No gene is listed for this step.
(2) IMP => Inosine. IMP + H2O <=> Inosine + Orthophosphate (R01126, EC 3.1.3.5). Catalysed by 5'/3'-nucleotidase: surE (PP769_02600); 5'-nucleotidase / UDP-sugar diphosphatase: PP769_01395.
(3) From the substrate of step 1: AMP => Adenosine. AMP + H2O <=> Adenosine + Orthophosphate (R00183, EC 3.1.3.5). Catalysed by 5'/3'-nucleotidase: surE; 5'-nucleotidase / UDP-sugar diphosphatase: PP769_01395.
(4) Adenosine => Inosine. Adenosine + H2O <=> Inosine + Ammonia (R01560, EC 3.5.4.4). Catalysed by purine-nucleoside/S-methyl-5'-thioadenosine phosphorylase / adenosine deaminase: PP769_06500.
(5) Inosine <=> Hypoxanthine. Inosine + Orthophosphate <=> Hypoxanthine + alpha-D-Ribose 1-phosphate (R01863, EC 2.4.2.1). Catalysed by purine-nucleoside/S-methyl-5'-thioadenosine phosphorylase / adenosine deaminase: PP769_06500.
(6) Hypoxanthine => Xanthine. Hypoxanthine + NAD+ + H2O <=> Xanthine + NADH + H+ (R01768, EC 1.17.1.4). Catalysed by xanthine dehydrogenase small subunit: xdhA (PP769_14820); xanthine dehydrogenase large subunit: xdhB (PP769_14825).
(7) Xanthine => Urate. Xanthine + NAD+ + H2O <=> Urate + NADH + H+ (R02103, EC 1.17.1.4). Catalysed by xanthine dehydrogenase small subunit: xdhA; xanthine dehydrogenase large subunit: xdhB.

[Guanine ribonucleotide biosynthesis, IMP => GDP,GTP (module M00050, complete in this genome)]
(1) IMP => Xanthosine 5'-phosphate. IMP + NAD+ + H2O <=> Xanthosine 5'-phosphate + NADH + H+ (R01130, EC 1.1.1.205). Catalysed by IMP dehydrogenase: guaB (PP769_15835).
(2) Xanthosine 5'-phosphate => GMP. ATP + Xanthosine 5'-phosphate + Ammonia <=> AMP + Diphosphate + GMP (R01230, EC 6.3.5.2). Catalysed by GMP synthase (glutamine-hydrolysing): guaA (PP769_15840). Alternatively: ATP + Xanthosine 5'-phosphate + L-Glutamine + H2O <=> AMP + Diphosphate + GMP + L-Glutamate (R01231, EC 6.3.5.2). Catalysed by GMP synthase (glutamine-hydrolysing): guaA.
(3) GMP <=> GDP. ATP + GMP <=> ADP + GDP (R00332, EC 2.7.4.8). Catalysed by guanylate kinase: gmk (PP769_08030).
(4) GDP <=> GTP. ATP + GDP <=> ADP + GTP (R00330, EC 2.7.4.6). Catalysed by nucleoside-diphosphate kinase: ndk (PP769_15580).

[Adenine ribonucleotide biosynthesis, IMP => ADP,ATP (module M00049, complete in this genome)]
(1) IMP => N6-(1,2-Dicarboxyethyl)-AMP. GTP + IMP + L-Aspartate <=> GDP + Orthophosphate + N6-(1,2-Dicarboxyethyl)-AMP (R01135, EC 6.3.4.4). Catalysed by adenylosuccinate synthase: PP769_01315.
(2) N6-(1,2-Dicarboxyethyl)-AMP => AMP. N6-(1,2-Dicarboxyethyl)-AMP <=> Fumarate + AMP (R01083, EC 4.3.2.2). Catalysed by adenylosuccinate lyase: purB (PP769_14485).
(3) AMP <=> ADP. ATP + AMP <=> 2 ADP (R00127, EC 2.7.4.3). Catalysed by adenylate kinase: PP769_07100.
(4) ADP <=> ATP. ATP + NDP <=> ADP + Nucleoside triphosphate (R00331, EC 2.7.4.6). Catalysed by nucleoside-diphosphate kinase: ndk.

[De novo purine biosynthesis, PRPP + glutamine => IMP (module M00048, partly present)]
(1) 5-Phospho-alpha-D-ribose 1-diphosphate + L-Glutamine => 5-Phosphoribosylamine. 5-Phosphoribosylamine + Diphosphate + L-Glutamate <=> L-Glutamine + 5-Phospho-alpha-D-ribose 1-diphosphate + H2O (R01072, EC 2.4.2.14). Catalysed by amidophosphoribosyltransferase: purF (PP769_14515).
(2) 5-Phosphoribosylamine => 5'-Phosphoribosylglycinamide. ATP + 5-Phosphoribosylamine + Glycine <=> ADP + Orthophosphate + 5'-Phosphoribosylglycinamide (R04144, EC 6.3.4.13). Catalysed by phosphoribosylamine---glycine ligase: purD (PP769_08830).
(3) 5'-Phosphoribosylglycinamide => 5'-Phosphoribosyl-N-formylglycinamide. Reaction R04325 or R06974. No gene is listed for this step.
(4) 5'-Phosphoribosyl-N-formylglycinamide => 2-(Formamido)-N1-(5'-phosphoribosyl)acetamidine. ATP + 5'-Phosphoribosyl-N-formylglycinamide + L-Glutamine + H2O <=> ADP + Orthophosphate + 2-(Formamido)-N1-(5'-phosphoribosyl)acetamidine + L-Glutamate (R04463, EC 6.3.5.3). Catalysed by phosphoribosylformylglycinamidine synthase subunit PurS: purS (PP769_14495); phosphoribosylformylglycinamidine synthase subunit PurQ / glutaminase: purQ (PP769_14500); phosphoribosylformylglycinamidine synthase subunit PurL: purL (PP769_14510).
(5) 2-(Formamido)-N1-(5'-phosphoribosyl)acetamidine => Aminoimidazole ribotide. ATP + 2-(Formamido)-N1-(5'-phosphoribosyl)acetamidine <=> ADP + Orthophosphate + Aminoimidazole ribotide (R04208, EC 6.3.3.1). Catalysed by phosphoribosylformylglycinamidine cyclo-ligase: purM (PP769_15465).
(6) Aminoimidazole ribotide => 5-Carboxyamino-1-(5-phospho-D-ribosyl)imidazole. ATP + Aminoimidazole ribotide + HCO3- <=> ADP + Orthophosphate + 5-Carboxyamino-1-(5-phospho-D-ribosyl)imidazole (R07404, EC 6.3.4.18). Catalysed by 5-(carboxyamino)imidazole ribonucleotide synthase: PP769_09915.
(7) 5-Carboxyamino-1-(5-phospho-D-ribosyl)imidazole <=> 1-(5-Phospho-D-ribosyl)-5-amino-4-imidazolecarboxylate (R07405, EC 5.4.99.18). Catalysed by 5-(carboxyamino)imidazole ribonucleotide mutase: purE (PP769_09920), purE (PP769_17665).
(8) 1-(5-Phospho-D-ribosyl)-5-amino-4-imidazolecarboxylate <=> 1-(5'-Phosphoribosyl)-5-amino-4-(N-succinocarboxamide)-imidazole. ATP + 1-(5-Phospho-D-ribosyl)-5-amino-4-imidazolecarboxylate + L-Aspartate <=> ADP + Orthophosphate + 1-(5'-Phosphoribosyl)-5-amino-4-(N-succinocarboxamide)-imidazole (R04591, EC 6.3.2.6). Catalysed by phosphoribosylaminoimidazole-succinocarboxamide synthase: PP769_14490.
(9) 1-(5'-Phosphoribosyl)-5-amino-4-(N-succinocarboxamide)-imidazole <=> 1-(5'-Phosphoribosyl)-5-amino-4-imidazolecarboxamide. 1-(5'-Phosphoribosyl)-5-amino-4-(N-succinocarboxamide)-imidazole <=> Fumarate + 1-(5'-Phosphoribosyl)-5-amino-4-imidazolecarboxamide (R04559, EC 4.3.2.2). Catalysed by adenylosuccinate lyase: purB.
(10) 1-(5'-Phosphoribosyl)-5-amino-4-imidazolecarboxamide => 1-(5'-Phosphoribosyl)-5-formamido-4-imidazolecarboxamide. 10-Formyltetrahydrofolate + 1-(5'-Phosphoribosyl)-5-amino-4-imidazolecarboxamide <=> Tetrahydrofolate + 1-(5'-Phosphoribosyl)-5-formamido-4-imidazolecarboxamide (R04560, EC 2.1.2.3). Catalysed by phosphoribosylaminoimidazolecarboxamide formyltransferase / IMP cyclohydrolase: purH (PP769_08825).
(11) 1-(5'-Phosphoribosyl)-5-formamido-4-imidazolecarboxamide <=> IMP. IMP + H2O <=> 1-(5'-Phosphoribosyl)-5-formamido-4-imidazolecarboxamide (R01127, EC 3.5.4.10). Catalysed by phosphoribosylaminoimidazolecarboxamide formyltransferase / IMP cyclohydrolase: purH.

[Deoxyribonucleotide biosynthesis, ADP/GDP/CDP/UDP => dATP/dGTP/dCTP/dUTP (module M00053, partly present)]
(1) ADP => dADP. dADP + Thioredoxin disulfide + H2O <=> Thioredoxin + ADP (R02017, EC 1.17.4.1). Catalysed by ribonucleoside-diphosphate reductase alpha chain: PP769_07570.
(2) dADP <=> dATP. ATP + dADP <=> ADP + dATP (R01137, EC 2.7.4.6). Catalysed by nucleoside-diphosphate kinase: ndk.
(3) New starting compound: GDP => dGDP. dGDP + Thioredoxin disulfide + H2O <=> GDP + Thioredoxin (R02019, EC 1.17.4.1). Catalysed by ribonucleoside-diphosphate reductase alpha chain: PP769_07570.
(4) dGDP <=> dGTP. ATP + dGDP <=> ADP + dGTP (R01857, EC 2.7.4.6). Catalysed by nucleoside-diphosphate kinase: ndk.
(5) New starting compound: CDP => dCDP. dCDP + Thioredoxin disulfide + H2O <=> Thioredoxin + CDP (R02024, EC 1.17.4.1). Catalysed by ribonucleoside-diphosphate reductase alpha chain: PP769_07570.
(6) dCDP => dCTP. ATP + dCDP <=> ADP + dCTP (R02326, EC 2.7.4.6). Catalysed by nucleoside-diphosphate kinase: ndk.
(7) New starting compound: UDP => dUDP. dUDP + Thioredoxin disulfide + H2O <=> Thioredoxin + UDP (R02018, EC 1.17.4.1). Catalysed by ribonucleoside-diphosphate reductase alpha chain: PP769_07570.
(8) dUDP => dUTP. ATP + dUDP <=> ADP + dUTP (R02331, EC 2.7.4.6). Catalysed by nucleoside-diphosphate kinase: ndk.

[Guanine ribonucleotide degradation, GMP => Urate (module M00959, partly present)]
(1) GMP => Guanosine. GMP + H2O <=> Guanosine + Orthophosphate (R01227, EC 3.1.3.5). Catalysed by 5'/3'-nucleotidase: surE; 5'-nucleotidase / UDP-sugar diphosphatase: PP769_01395.
(2) Guanosine <=> Guanine. Guanosine + Orthophosphate <=> Guanine + alpha-D-Ribose 1-phosphate (R02147, EC 2.4.2.1). Catalysed by purine-nucleoside/S-methyl-5'-thioadenosine phosphorylase / adenosine deaminase: PP769_06500.
(3) Guanine => Xanthine. Reaction R01676. No gene is listed for this step.
(4) Xanthine => Urate. Reaction R02103 (xdhA, xdhB), as in step 7 of module M00958.

[Further reactions]
- 1-(5'-Phosphoribosyl)-5-amino-4-imidazolecarboxamide <=> 5-Amino-4-imidazolecarboxyamide. 1-(5'-Phosphoribosyl)-5-amino-4-imidazolecarboxamide + Diphosphate <=> 5-Amino-4-imidazolecarboxyamide + 5-Phospho-alpha-D-ribose 1-diphosphate (R04378, EC 2.4.2.7). Catalysed by adenine phosphoribosyltransferase: PP769_14200.
- AMP => Adenine. AMP + H2O <=> Adenine + D-Ribose 5-phosphate (R00182, EC 3.2.2.4). Catalysed by pyrimidine/purine-5'-nucleotide nucleosidase: ppnN (PP769_03125).
- Adenine => Hypoxanthine. Adenine + H2O <=> Hypoxanthine + Ammonia (R01244, EC 3.5.4.2). Catalysed by adenine deaminase: PP769_03040.
- Hypoxanthine => IMP. IMP + Diphosphate <=> Hypoxanthine + 5-Phospho-alpha-D-ribose 1-diphosphate (R01132, EC 2.4.2.8). Catalysed by hypoxanthine phosphoribosyltransferase: hpt (PP769_03045), hpt (PP769_07940).
- dAMP <=> dADP. ATP + dAMP <=> ADP + dADP (R01547, EC 2.7.4.3). Catalysed by adenylate kinase: PP769_07100.
- dAMP <=> Deoxyadenosine. dAMP + H2O <=> Deoxyadenosine + Orthophosphate (R02088, EC 3.1.3.5). Catalysed by 5'/3'-nucleotidase: surE; 5'-nucleotidase / UDP-sugar diphosphatase: PP769_01395.
- AMP <=> Adenine. AMP + Diphosphate <=> Adenine + 5-Phospho-alpha-D-ribose 1-diphosphate (R00190, EC 2.4.2.7). Catalysed by adenine phosphoribosyltransferase: PP769_14200.
- Adenosine <=> Adenine. Adenosine + Orthophosphate <=> Adenine + alpha-D-Ribose 1-phosphate (R01561, EC 2.4.2.1). Catalysed by purine-nucleoside/S-methyl-5'-thioadenosine phosphorylase / adenosine deaminase: PP769_06500.
- Xanthine => Xanthosine 5'-phosphate. Xanthosine 5'-phosphate + Diphosphate <=> Xanthine + 5-Phospho-alpha-D-ribose 1-diphosphate (R02142, EC 2.4.2.8). Catalysed by hypoxanthine phosphoribosyltransferase: hpt.
- Xanthosine 5'-phosphate => Xanthosine. Xanthosine 5'-phosphate + H2O <=> Xanthosine + Orthophosphate (R02719, EC 3.1.3.5). Catalysed by 5'/3'-nucleotidase: surE; 5'-nucleotidase / UDP-sugar diphosphatase: PP769_01395.
- ADP => P1,P4-Bis(5'-adenosyl)tetraphosphate. ADP + ATP <=> Orthophosphate + P1,P4-Bis(5'-adenosyl)tetraphosphate (R00126, EC 2.7.7.53). Catalysed by sulfate adenylyltransferase (ADP) / ATP adenylyltransferase: PP769_09655.
- P1,P4-Bis(5'-adenosyl)tetraphosphate => ADP. P1,P4-Bis(5'-adenosyl)tetraphosphate + H2O <=> 2 ADP (R00125, EC 3.6.1.41). Catalysed by bis(5'-nucleosyl)-tetraphosphatase (symmetrical): PP769_04780.
- ATP => AMP. ATP + H2O <=> AMP + Diphosphate (R00087, EC 3.6.1.9). Catalysed by nucleoside triphosphate diphosphatase: mazG (PP769_15490).
- ATP => 3',5'-Cyclic AMP. ATP <=> 3',5'-Cyclic AMP + Diphosphate (R00089, EC 4.6.1.1). Catalysed by adenylate cyclase: PP769_02200, PP769_02210.
- Guanine => GMP. GMP + Diphosphate <=> Guanine + 5-Phospho-alpha-D-ribose 1-diphosphate (R01229, EC 2.4.2.8). Catalysed by hypoxanthine phosphoribosyltransferase: hpt.
- dGTP => dGMP. dGTP + H2O <=> dGMP + Diphosphate (R01855, EC 3.6.1.-). Catalysed by XTP/dITP diphosphohydrolase: PP769_14240.
- dGMP <=> Deoxyguanosine. dGMP + H2O <=> Deoxyguanosine + Orthophosphate (R01968, EC 3.1.3.5). Catalysed by 5'/3'-nucleotidase: surE; 5'-nucleotidase / UDP-sugar diphosphatase: PP769_01395.
- dGMP <=> dGDP. ATP + dGMP <=> ADP + dGDP (R02090, EC 2.7.4.8). Catalysed by guanylate kinase: gmk.
- N6-Succino-2-amino-2'-deoxyadenylate => dZMP. N6-Succino-2-amino-2'-deoxyadenylate <=> dZMP + Fumarate (R12851, EC 4.3.2.2). Catalysed by adenylosuccinate lyase: purB.
- dZMP => dZDP. dZMP + ATP <=> dZDP + ADP (R12852, EC 2.7.4.8). Catalysed by guanylate kinase: gmk.
- dZDP => dZTP. dZDP + ATP <=> dZTP + ADP (R12853, EC 2.7.4.6). Catalysed by nucleoside-diphosphate kinase: ndk.
- GTP => GMP. GTP + H2O <=> GMP + Diphosphate (R00426, EC 3.6.1.9). Catalysed by nucleoside triphosphate diphosphatase: mazG.
- GTP => Guanosine 3'-diphosphate 5'-triphosphate. ATP + GTP <=> AMP + Guanosine 3'-diphosphate 5'-triphosphate (R00429, EC 2.7.6.5). Catalysed by GTP diphosphokinase / guanosine-3',5'-bis(diphosphate) 3'-diphosphatase: PP769_06895.
- Guanosine 3'-diphosphate 5'-triphosphate <=> Guanosine 3',5'-bis(diphosphate). Guanosine 3'-diphosphate 5'-triphosphate + H2O <=> Guanosine 3',5'-bis(diphosphate) + Orthophosphate (R03409, EC 3.6.1.11, 3.6.1.40). Catalysed by exopolyphosphatase / guanosine-5'-triphosphate,3'-diphosphate pyrophosphatase: PP769_00610, PP769_11245.
- Guanosine 3',5'-bis(diphosphate) <=> GDP. Guanosine 3',5'-bis(diphosphate) + H2O <=> GDP + Diphosphate (R00336, EC 3.1.7.2). Catalysed by GTP diphosphokinase / guanosine-3',5'-bis(diphosphate) 3'-diphosphatase: PP769_06895.
- GTP => 3',5'-Cyclic GMP. GTP <=> 3',5'-Cyclic GMP + Diphosphate (R00434, EC 4.6.1.1). Catalysed by adenylate cyclase: PP769_02200, PP769_02210.
- IDP <=> ITP. ATP + IDP <=> ADP + ITP (R00722, EC 2.7.4.6). Catalysed by nucleoside-diphosphate kinase: ndk.
- ITP => IMP. ITP + H2O <=> IMP + Diphosphate (R00720, EC 3.6.1.66). Catalysed by XTP/dITP diphosphohydrolase: PP769_14240; nucleoside triphosphate diphosphatase: mazG.
- ADP-ribose => D-Ribose 5-phosphate. ADP-ribose + H2O <=> AMP + D-Ribose 5-phosphate (R01054, EC 3.6.1.13, 3.6.1.-). Catalysed by ADP-ribose diphosphatase: PP769_03205, PP769_12645.
- alpha-D-Ribose 1-phosphate <=> D-Ribose 5-phosphate (R01057, EC 5.4.2.2). Catalysed by phosphoglucomutase: pgm (PP769_16990); phosphomannomutase / phosphoglucomutase: PP769_13005.
- XTP => Xanthosine 5'-phosphate. XTP + H2O <=> Xanthosine 5'-phosphate + Diphosphate (R02720, EC 3.6.1.66). Catalysed by XTP/dITP diphosphohydrolase: PP769_14240.
- dIDP <=> dITP. ATP + dIDP <=> ADP + dITP (R03530, EC 2.7.4.6). Catalysed by nucleoside-diphosphate kinase: ndk.
- dITP => 2'-Deoxyinosine 5'-phosphate. dITP + H2O <=> 2'-Deoxyinosine 5'-phosphate + Diphosphate (R03531, EC 3.6.1.66). Catalysed by XTP/dITP diphosphohydrolase: PP769_14240.
- 2',3'-Cyclic AMP => 3'-AMP. 2',3'-Cyclic AMP + H2O <=> 3'-AMP (R03537, EC 3.1.4.16). Catalysed by 2',3'-cyclic-nucleotide 2'-phosphodiesterase: PP769_06385.
- 3'-AMP => Adenosine. 3'-AMP + H2O <=> Adenosine + Orthophosphate (R01562, EC 3.1.3.6). Catalysed by 5'/3'-nucleotidase: surE.
- 2',3'-Cyclic GMP => Guanosine 3'-phosphate. 2',3'-Cyclic GMP + H2O <=> Guanosine 3'-phosphate (R05135, EC 3.1.4.16). Catalysed by 2',3'-cyclic-nucleotide 2'-phosphodiesterase: PP769_06385.
- Guanosine 3'-phosphate => Guanosine. Guanosine 3'-phosphate + H2O <=> Guanosine + Orthophosphate (R02148, EC 3.1.3.6). Catalysed by 5'/3'-nucleotidase: surE.
- Sulfate => Adenylyl sulfate. ATP + Sulfate <=> Diphosphate + Adenylyl sulfate (R00529, EC 2.7.7.4). Catalysed by bifunctional enzyme CysN/CysC: PP769_02785; sulfate adenylyltransferase subunit 2: PP769_02780.
- Adenylyl sulfate => 3'-Phosphoadenylyl sulfate. ATP + Adenylyl sulfate <=> ADP + 3'-Phosphoadenylyl sulfate (R00509, EC 2.7.1.25). Catalysed by bifunctional enzyme CysN/CysC: PP769_02785.
- Adenylyl sulfate => P1,P4-Bis(5'-adenosyl)tetraphosphate. Adenylyl sulfate + ATP <=> Sulfate + P1,P4-Bis(5'-adenosyl)tetraphosphate (R01618, EC 2.7.7.53). Catalysed by sulfate adenylyltransferase (ADP) / ATP adenylyltransferase: PP769_09655.

[Modules complete in this genome]
- Adenine ribonucleotide biosynthesis, IMP => ADP,ATP (M00049)
- Guanine ribonucleotide biosynthesis, IMP => GDP,GTP (M00050)
- Adenine ribonucleotide degradation, AMP => Urate (M00958)
